A KEGG organism pathway
Organism: Candidatus Purcelliella pentastirinorum (Prokaryotes > Bacteria > Enterobacteria > Purcelliella)
The steps and any description are KEGG's general ones. This genome's genes are matched to them by orthology.

Reaction sequence 1 (genes listed for only part of it)
1) GTP => 2,5-Diamino-6-(5-phospho-D-ribosylamino)pyrimidin-4(3H)-one. GTP + 4 H2O <=> Formate + 2,5-Diamino-6-(5-phospho-D-ribosylamino)pyrimidin-4(3H)-one + 2 Orthophosphate (R00425, EC 3.5.4.25). Catalysed by GTP cyclohydrolase II: C9I82_370.
2) 2,5-Diamino-6-(5-phospho-D-ribosylamino)pyrimidin-4(3H)-one => 5-Amino-6-(5'-phosphoribosylamino)uracil. 2,5-Diamino-6-(5-phospho-D-ribosylamino)pyrimidin-4(3H)-one + H2O <=> 5-Amino-6-(5'-phosphoribosylamino)uracil + Ammonia (R03459, EC 3.5.4.26). Catalysed by diaminohydroxyphosphoribosylaminopyrimidine deaminase / 5-amino-6-(5-phosphoribosylamino)uracil reductase: C9I82_001.
3) 5-Amino-6-(5'-phosphoribosylamino)uracil => 5-Amino-6-(5'-phospho-D-ribitylamino)uracil. 5-Amino-6-(5'-phospho-D-ribitylamino)uracil + NADP+ <=> 5-Amino-6-(5'-phosphoribosylamino)uracil + NADPH + H+ (R03458, EC 1.1.1.193). Catalysed by diaminohydroxyphosphoribosylaminopyrimidine deaminase / 5-amino-6-(5-phosphoribosylamino)uracil reductase: C9I82_001.
4) 5-Amino-6-(5'-phospho-D-ribitylamino)uracil => 5-Amino-6-(1-D-ribitylamino)uracil. Reaction R07280. No gene is listed for this step.
5) New starting compound: D-Ribulose 5-phosphate => L-3,4-Dihydroxybutan-2-one 4-phosphate. D-Ribulose 5-phosphate <=> L-3,4-Dihydroxybutan-2-one 4-phosphate + Formate (R07281, EC 4.1.99.12). Catalysed by 3,4-dihydroxy 2-butanone 4-phosphate synthase: C9I82_238.
6) 5-Amino-6-(1-D-ribitylamino)uracil + L-3,4-Dihydroxybutan-2-one 4-phosphate => 6,7-Dimethyl-8-(D-ribityl)lumazine. 5-Amino-6-(1-D-ribitylamino)uracil + L-3,4-Dihydroxybutan-2-one 4-phosphate <=> 6,7-Dimethyl-8-(D-ribityl)lumazine + 2 H2O + Orthophosphate (R04457, EC 2.5.1.78). Catalysed by 6,7-dimethyl-8-ribityllumazine synthase: C9I82_463.
7) 6,7-Dimethyl-8-(D-ribityl)lumazine => Riboflavin. 2 6,7-Dimethyl-8-(D-ribityl)lumazine <=> Riboflavin + 5-Amino-6-(1-D-ribitylamino)uracil (R00066, EC 2.5.1.9). Catalysed by riboflavin synthase: C9I82_049.
8) Riboflavin => FMN. ATP + Riboflavin <=> ADP + FMN (R00549, EC 2.7.1.26). Catalysed by riboflavin kinase / FMN adenylyltransferase: C9I82_087.
9) FMN => FAD. ATP + FMN <=> Diphosphate + FAD (R00161, EC 2.7.7.2). Catalysed by riboflavin kinase / FMN adenylyltransferase: C9I82_087.

Name of this pathway: Riboflavin metabolism - Candidatus Purcelliella pentastirinorum
KEGG pathway ppet00740
Class: Metabolism > Metabolism of cofactors and vitamins
